Protein sumoylation in Tropilaelaps mercedesae

Class: Protein modification. Proteins placed by automatic annotation (unreviewed entries).

Other members. Genes: BIW11_07208 (A0A1V9XV29), BIW11_00246 (A0A1V9XZ90)
